Organism: Chloroherpeton thalassium ATCC 35110, genome GCF_000020525.1 (Chlorobiota); 8 of 12 orthologous groups of one pathway present.

- MenF, Isochorismate synthase (COG1169; EC 5.4.4.2): CTHA_RS10415 (WP_041468533.1, 545 aa)
  chorismate = isochorismate
- MenD, 2-succinyl-5-enolpyruvyl-6-hydroxy-3-cyclohexene-1-carboxylate synthase (COG1165; EC 2.2.1.9): CTHA_RS10410 (WP_012500526.1, 582 aa)
  isochorismate + 2-oxoglutarate + H(+) = 5-enolpyruvoyl-6-hydroxy-2-succinyl-cyclohex-3-ene-1-carboxylate + CO2
- MenH, 2-succinyl-6-hydroxy-2,4-cyclohexadiene-1-carboxylate synthase (COG0596; EC 4.2.99.20): CTHA_RS02680 (WP_012499078.1, 260 aa), CTHA_RS05835 (WP_012499668.1, 301 aa), CTHA_RS08500 (WP_012500164.1, 280 aa), CTHA_RS08710 (WP_012500205.1, 339 aa), CTHA_RS10405 (WP_012500525.1, 269 aa), CTHA_RS10975 (WP_012500632.1, 234 aa), CTHA_RS14010 (WP_012501222.1, 296 aa)
  5-enolpyruvoyl-6-hydroxy-2-succinyl-cyclohex-3-ene-1-carboxylate = (1R,6R)-6-hydroxy-2-succinyl-cyclohexa-2,4-diene-1-carboxylate + pyruvate
- MenE/FadK, O-succinylbenzoic acid-CoA ligase (COG0318; EC 6.2.1.26): CTHA_RS01895 (WP_012498923.1, 425 aa), CTHA_RS10390 (WP_012500522.1, 478 aa)
  2-succinylbenzoate + ATP + CoA = 2-succinylbenzoyl-CoA + AMP + diphosphate
- MenB, 1,4-dihydroxy-2-naphthoyl-CoA synthase (COG0447; EC 4.1.3.36): CTHA_RS10400 (WP_012500524.1, 274 aa)
  2-succinylbenzoyl-CoA + H(+) = 1,4-dihydroxy-2-naphthoyl-CoA + H2O
- FadM, 1,4-dihydroxy-2-naphthoyl-CoA hydrolase (COG0824; EC 3.1.2.28): CTHA_RS00960 (WP_012498740.1, 138 aa), CTHA_RS08135 (WP_041469105.1, 136 aa)
  1,4-dihydroxy-2-naphthoyl-CoA + H2O = 1,4-dihydroxy-2-naphthoate + CoA + H(+)
- MenA, 1,4-dihydroxy-2-naphthoate polyprenyltransferase (COG1575; EC 2.5.1.74): CTHA_RS04950 (WP_012499498.1, 306 aa)
  an all-trans-polyprenyl diphosphate + 1,4-dihydroxy-2-naphthoate + H(+) = a 2-demethylmenaquinol + CO2 + diphosphate
- Add, 6-amino-6-deoxyfutalosine deaminase (COG1816; EC 3.5.4.40): CTHA_RS01850 (WP_012498913.1, 368 aa)
  6-amino-6-deoxyfutalosine + H2O + H(+) = futalosine + NH4(+)
Not found in this genome: MenC (COG1441), MqnA (COG1427), MtnN (COG0775), MqnD (COG2107)

Pathway or system: Menaquinone biosynthesis.
